L-ascorbate biosynthesis in Pseudonocardia thermophila

Class: Cofactor biosynthesis. Proteins placed by automatic annotation (unreviewed entries).

Other members. Genes: SAMN05443637_11919 (A0A1M6Y757)
